Organism: Mus musculus (translated from human by orthology)
Evidence: text mining, prediction, high-throughput screens or automatic expansion of pathway diagrams; not curated as such by hand

Text-mined or predicted regulation:
- Dlx4 (Homeobox protein DLX-4) induces transcription of [this gene product] [ExTRI; PMID 20877436]
- Tcf21 induces transcription of [this gene product] [ExTRI, GEREDB; PMID 19416211]
- Transcription factors without a cited paper, each regulates transcription of [this gene product]: Ctcf, E2f1, Egr1, Esr1, Foxa1, Gata2, Stat1, Tal1 [PAZAR, DoRothEA confidence D]; Lef1, Sox11 [ReMap, DoRothEA confidence D]

Target: Rxfp2
Identifier: Q91ZZ5
Protein name: Relaxin receptor 2